Novobiocin biosynthesis - Methanococcus mangrovi CF
KEGG pathway mmvi00401
Organism: Methanococcus mangrovi CF
Derived from the reference map by orthology, which does not show that the pathway is active here.
Only part of this genome's gene assignments is listed here.
Class: Metabolism > Biosynthesis of other secondary metabolites

Reactions
  L-Tyrosine <=> 3-(4-Hydroxyphenyl)pyruvate. L-Tyrosine + 2-Oxoglutarate <=> 3-(4-Hydroxyphenyl)pyruvate + L-Glutamate (R00734, EC 2.6.1.9). Catalysed by histidinol-phosphate aminotransferase: hisC (ACS5L2_05765).
